EMBL GEMs Ralstonia mannitolilytica SN82F48: genome-scale metabolic model of Ralstonia mannitolilytica SN82F48
Built automatically with CarveMe from the RefSeq genome (Machado et al. 2018, PMID 30192979).

The model has 1889 reactions, 1322 metabolites and 1010 genes. Metabolites by compartment: cytosol 903, periplasm 255, extracellular space 164.
The model file names no subsystems; reactions are grouped by the subsystem or pathway that their identifiers have in BiGG, VMH, KEGG or MetaCyc, so a group may be only a fragment of its pathway.

Subsystems (reactions, genes):
- Glycerophospholipid metabolism: 196, 26
- Transport, Inner Membrane: 181, 120
- Exchange and demand reactions: 165, 0
- Cofactor and Prosthetic Group Biosynthesis: 131, 122
- Cell Envelope Biosynthesis: 120, 44
- Alternate Carbon Metabolism: 105, 94
- Transport, Outer Membrane Porin: 90, 4
- Nucleotide Salvage Pathway: 84, 61
- Transport: 65, 77
- Membrane Lipid Metabolism: 58, 44
- Arginine and proline metabolism: 38, 36
- Lipopolysaccharide Biosynthesis / Recycling: 38, 32
- Inorganic Ion Transport and Metabolism: 38, 37
- Transport, extracellular: 35, 20
- Murein Recycling: 30, 21
- PHAs Metabolism: 24, 2
- Transport, Outer Membrane: 22, 6
- Oxidative Phosphorylation: 22, 36
- Purine and Pyrimidine Biosynthesis: 21, 20
- Glycolysis / Gluconeogenesis: 21, 23
- Valine, leucine, and isoleucine metabolism: 19, 19
- Tyrosine, Tryptophan, and Phenylalanine Metabolism: 19, 26
- Reactions with no subsystem: 18, 13
- Methionine Metabolism: 16, 16
- Histidine metabolism: 15, 19
- Aromatic Compounds Degradation, B Ketoadipate pathway: 13, 18
- Threonine and Lysine Metabolism: 13, 19
- Lysine metabolism: 12, 6
- Cysteine Metabolism: 12, 18
- Pentose phosphate pathway: 12, 11
- Murein Biosynthesis: 12, 7
- Citric Acid Cycle: 11, 14
- Folate Metabolism: 11, 14
- Pyruvate metabolism: 9, 11
- Alanine and Aspartate Metabolism: 9, 13
- Carbohydrates and related molecules: 9, 4
- Glycine and Serine Metabolism: 9, 13
- 4 hydroxyphenylacetate catabolism: 8, 7
- Nitrogen metabolism: 8, 6
- Tyrosine metabolism: 6, 8
- Lipids: 6, 5
- Vitamins and Cofactor Biosynthesis: 6, 4
- Glutamate metabolism: 6, 6
- Anaplerotic Reactions: 6, 8
- Aromatic Compound degradation: 5, 5
- Amino acids and related molecules: 5, 3
- Sulfur metabolism: 4, 5
- Methylglyoxal Metabolism: 4, 6
- Putative Transporters: 4, 2
- Valine, leucine and isoleucine degradation: 4, 4
- Central Metabolism: 4, 5
- Glycine, serine, alanine, and threonine metabolism: 4, 4
- Glycolysis: 3, 4
- Aromatic Acid Breakdown: 3, 4
- Fatty Acid Degradation: 3, 8
- Butanoate metabolism: 3, 4
- TCA cycle: 3, 3
- Glycerolipid metabolism: 3, 3
- Nucleotide Metabolism: 3, 2
- Purine metabolism: 3, 1
- Pyrimidine metabolism: 3, 2
- Fatty acid activation: 3, 5
- Phosphate and sulfur: 3, 1
- Glyoxylate Metabolism: 3, 4
- Glyoxylate and dicarboxylate metabolism: 3, 6
- Propanoate metabolism: 2, 4
- Purine synthesis: 2, 1
- Glycine, serine and threonine metabolism: 2, 2
- Other Amino Acid Metabolism: 2, 2
- cyanophycin metabolism: 2, 1
- Folate biosynthesis: 2, 1
- Pyrimidine catabolism: 2, 1
- Riboflavin metabolism: 2, 2
- Nucleotides and nucleic acids: 2, 3
- Energy Metabolism: 2, 1
- Glutathione metabolism: 2, 1
- NAD Metabolism: 2, 3
- Biomass and maintenance functions: 2, 4
- Gluconeogenesis: 2, 2
- Respiration: 2, 2
- Benzoate degradation: 1, 2
- Urea cycle and metabolism of amino groups: 1, 1
- Aminosugars metabolism: 1, 0
- Carbohydrate Metabolism: 1, 0
- Pyruvate Met: 1, 1
- Coenzymes and prosthetic groups: 1, 0
- Purine metabolism (De novo): 1, 2
- Stickland Reaction: 1, 1
- Redox Metabolism: 1, 1
- Alanine, aspartate and glutamate metabolism: 1, 1
- Alternate Carbon and Nitrogen source, Amines and Polyamines Metabolism: 1, 1
- Cellulose Metabolism: 1, 0
- Secondary transporters: 1, 0
- Phenylacetyl-CoA pathway: 1, 4
- Tetrahydrobiopterin: 1, 1
- Fructose and mannose metabolism: 1, 1
- Methane metabolism: 1, 2
- Membrane bioenergetics: 1, 0
- Calvin cycle/Pentose phosphate pathway: 1, 1
- Terpenoid backbone biosynthesis: 1, 1
- Polyprenyl Metabolism: 1, 1
- 1 2 Propanediol Catabolism: 1, 1
- Inositol Metabolism: 1, 1
- Channel-type facilitator: 1, 1
- Other: 1, 0
- Amino Acid Metabolism: 1, 2
- Phenylalanine metabolism: 1, 5
- Homogentisate Pathway: 1, 1
- Fatty Acid Metabolism: 1, 1
- Vitamin B6 metabolism: 1, 1
- Pyridoxine Metabolism: 1, 1
- Alternate Carbon source: 1, 0
- Nucleotides: 1, 2
- Oxidoreduction of electron transfer metabolites: 1, 1
- Cofactor and Prosthetic Group Metabolism: 1, 3
- Tryptophan metabolism: 1, 5
- UREA CYCLE: 1, 7

Biomass reaction Biomass reaction: 0.000215957 10-Formyltetrahydrofolate + 0.497466 L-Alanine + 0.000215957 S-Adenosyl-L-methionine + 0.286451 L-Arginine + 0.233442 L-Asparagine + 0.233442 L-Aspartate + 52.4155 ATP + 0.00504062 Calcium + 0.00504062 Chloride + 0.000557809 Coenzyme A + 9.68419e-05 Co2+ + 0.129292 CTP + 0.000686609 Cu2+ + 0.0886878 L-Cysteine + 0.0253397 DATP + 0.0261638 DCTP + 0.0261638 DGTP + 0.0253397 DTTP + 0.000215957 Flavin adenine dinucleotide oxidized + 0.00650293 Fe2+ + 0.00756142 Fe3+ + 0.254849 L-Glutamine + 0.254849 L-Glutamate + 0.59329 Glycine + 0.208303 GTP + 47.0666 H2O + 0.0917461 L-Histidine + 0.281354 L-Isoleucine + 0.189029 Potassium + 0.436303 L-Leucine + 0.332324 L-Lysine + 0.148832 L-Methionine + 0.00840103 Magnesium + 0.000215957 5,10-Methylenetetrahydrofolate + 0.000669178 Mn2+ + 9.68419e-05 Menaquinol 8 + 0.00177318 Nicotinamide adenine dinucleotide + 0.000432883 Nicotinamide adenine dinucleotide phosphate + 0.179414 L-Phenylalanine + 0.214074 L-Proline + 0.000215957 Pyridoxal 5'-phosphate + 0.000215957 Riboflavin + 0.208977 L-Serine + 0.004201 Sulfate + 0.000215957 5,6,7,8-Tetrahydrofolate + 0.000215957 Thiamine diphosphate + 0.245675 L-Threonine + 0.0550478 L-Tryptophan + 0.133541 L-Tyrosine + 0.0968419 Undecaprenyl-diphospho-N-acetylmuramoyl-(N-acetylglucosamine)-L-ala-D-glu-meso-2,6-diaminopimeloyl-D-ala-D-ala + 0.139553 UTP + 0.409798 L-Valine + 0.000330231 Zinc => 52.2462 ADP + 52.2462 H+ + 52.242 Phosphate + 0.749462 Diphosphate